MapMan bin: RNA processing > organelle machinery > RNA modification > C-to-U RNA editing > PPR-type RNA editing factor activities > RNA editing factor (CRR21)
Species: Panicum hallii
Database: MapMan bin assignment (PLAZA 5.0)
Identifier: 16.11.3.3.4.44
Parent bin: RNA processing > organelle machinery > RNA modification > C-to-U RNA editing > PPR-type RNA editing factor activities

Genes assigned to this bin (1):
- Pahal.5G250300
